Tricarboxylic acid cycle in Solemya elarraichensis gill symbiont

Class: Carbohydrate metabolism. Proteins placed by automatic annotation (unreviewed entries).

Sub-pathway: isocitrate from oxaloacetate
Step 1 of 2: citrate synthase (unknown stereospecificity) (EC 2.3.3.16); citrate (Si)-synthase (EC 2.3.3.1). Genes: BOW52_09225 (A0A1T2KZB5)
  oxaloacetate + acetyl-CoA + H2O = citrate + CoA + H(+) [RHEA:16845]

Sub-pathway: succinate from succinyl-CoA (ligase route)
Step 1 of 1: succinate--CoA ligase (ADP-forming) (EC 6.2.1.5); succinate--CoA ligase (GDP-forming) (EC 6.2.1.4). Genes: sucD (BOW52_00505, A0A1T2LD41), sucC (BOW52_00500, A0A1T2LDB1)
  succinate + ATP + CoA = succinyl-CoA + ADP + phosphate [RHEA:17661]
  GTP + succinate + CoA = succinyl-CoA + GDP + phosphate [RHEA:22120]
